Organism: Rattus norvegicus (translated from human by orthology)

Regulation collected from pathway and interaction resources:
- Cnot4 inhibits [this gene product] [SIGNOR; PMID 19346402]
- Rnf4 activates [this gene product] [SIGNOR; PMID 33859667]
- A6HC66 induces transcription of [this gene product] [HTRIdb, PAZAR, SIGNOR, DoRothEA confidence D; PMID 32938217, 19828020]
- Arx (Homeobox protein ARX) induces transcription of [this gene product] [GOA, TRRUST, DoRothEA confidence D; PMID 23246292, 31691806]
- A6KLA6 induces transcription of [this gene product] [GOA; PMID 31691806]
- Brd4 induces transcription of [this gene product] [SIGNOR; PMID 30921702]
- Epas1 induces transcription of [this gene product] [SIGNOR; PMID 32938217]
- Zfp711 induces transcription of [this gene product] [GOA; PMID 31691806]

Target: Kdm5c
Identifier: A0A0G2K1H0